Pathway: Folate transport and metabolism - Bacillaceae bacterium IKA-2
KEGG pathway bbam04981
Organism: Bacillaceae bacterium IKA-2 (Prokaryotes > Bacteria > Bacilli > unclassified Bacillaceae)
Genes are placed on KEGG's reference pathway by orthology. The organism may not use every step.
Only part of this genome's gene assignments is listed here.
Class: Organismal Systems > Digestive system

Genes
- metH (RJD24_06125): 5-methyltetrahydrofolate--homocysteine methyltransferase [K00548; EC 2.1.1.13]
- glyA (RJD24_02120): glycine hydroxymethyltransferase [K00600; EC 2.1.2.1]
